Organism: Zea mays Ki3
Source: MaizeGDB_E2P2_Ki3 E2P2 pathway table (computationally predicted pathway/genome database)

Steps:
1. oxaloacetate [in] => oxaloacetate [out]
   no enzyme is linked to this step in the database
   follows step 4
2. H+ + NADPH + oxaloacetate <=> (S)-malate + NADP+ (EC 1.1.1.82)
   enzyme: malate dehydrogenase (NADP(+)), encoded by Zm00029ab040110
3. (S)-malate [in] => (S)-malate [out] (location: cytosol to chloroplast stroma)
   no enzyme is linked to this step in the database
   follows step 4
4. (S)-malate + NAD+ <=> oxaloacetate + NADH + H+ (EC 1.1.1.37)
   enzyme: (S)-malate dehydrogenase (NAD(+), oxaloacetate-forming), encoded by Zm00029ab042590, Zm00029ab047480, Zm00029ab060770, Zm00029ab076220, Zm00029ab139020, Zm00029ab163920, Zm00029ab165460, Zm00029ab185890, Zm00029ab229480, Zm00029ab310620, Zm00029ab343650, Zm00029ab359370, Zm00029ab440480
   follows step 1

Genes (14): Zm00029ab040110, Zm00029ab042590, Zm00029ab047480, Zm00029ab060770, Zm00029ab076220, Zm00029ab139020, Zm00029ab163920, Zm00029ab165460, Zm00029ab185890, Zm00029ab229480, Zm00029ab310620, Zm00029ab343650, Zm00029ab359370, Zm00029ab440480

Pathway name: malate-oxaloacetate shuttle II

Identifier: PWY-7048
Synonyms: malate valve
Pathway class: Malate-oxaloacetate Shuttle
Evidence in the reference record: experimental
References: PMID 9774405, 8476924

Summary (from the reference record of this pathway):
So far malate-oxaloacetate (MAL-OAA) shuttle has been reported to operate between mitochondria and cytosol (See pathway malate-oxaloacetate shuttle I), as well as between plastid and cytosol (this pathway). This plastidic MAL-OAA shuttle transfers and balances reducing equivalents in the form of malate, between the chloroplast and the cytosol. It removes excess reducing power NADPH from the chloroplast, i.e. NADPH generated by the photosynthetic electron transfer. In this way the electron acceptor NADP+ is regenerated, so that electron transfer and its coupled ATP synthesis can continue. The plastidic MAL-OAA shuttle not only operates in the light, it also operates in the dark, i.e. in chromoplasts and dark-grown chloroplasts. The difference from the light pathway is that in the dark, NADH (as well as ATP) is generated by the glycolic route (glycolysis I), and as such a NADH-MDH is involved in removing NADH (instead of NADPH) from the chloroplast [PMID 15032873]. In the MAL-OAA shuttle, malate can be regarded as an indirect hydrogen carrier.
